Autodegradation of Cdh1 by Cdh1:APC/C

Organism: Canis familiaris
Source: Reactome R-CFA-174084; GO: anaphase-promoting complex-dependent catabolic process (GO:0031145)

Inferred computationally, by protein orthology, from the curated human pathway; names of forms and residue numbers follow that pathway's proteins.

Parent pathway: APC/C-mediated degradation of cell cycle proteins

PMID: 15029244

Steps in order:

Reaction 1: Multiubiquitination of APC/C-associated Cdh1
Equation: 3 Ubiquitin + phospho-Cdh1:phospho-APC/C complex => multiubiquitinated Cdh1 associated with APC/C
Takes place in: nucleoplasm
Catalysed by: phospho-Cdh1:phospho-APC/C complex, ubiquitin-protein transferase activity (active unit: phosphorylated anaphase promoting complex (APC/C)) (EC 6.3.2.19)
Where:
  Ubiquitin = any of RPS27A(1-76) homologue A0A8I3NUE4, UBA52(1-76) homologue A0A8I3PFZ3, RPS27A(1-76), UBA52(1-76)
  phospho-Cdh1:phospho-APC/C complex = complex of phosphorylated anaphase promoting complex (APC/C), p-FZR1
  phosphorylated anaphase promoting complex (APC/C) = complex of CDC16, ANAPC1, UBE2C, ANAPC16, UBE2S, UBE2E1, CDC26, UBE2D1 (LOC119876769), CDC23 (GFRA3), ANAPC2 (TMEM210), ANAPC10, ANAPC4, ANAPC7, CDC27, ANAPC15, ANAPC5, ANAPC11
  p-FZR1: with phosphorylated residue
  multiubiquitinated Cdh1 associated with APC/C = complex of 3 Ubiquitin, phospho-Cdh1:phospho-APC/C complex
PMID: 15029244
Follows, from another pathway: Ubiquitination of cell cycle proteins targeted by the APC/C:Cdh1complex (in APC/C:Cdh1 mediated degradation of Cdc20 and other APC/C:Cdh1 targeted proteins in late mitosis/early G1)
Next: step 2

Reaction 2: Degradation of multiubiquitinated Cdh1
Equation: multiubiquitinated Cdh1 associated with APC/C => phosphorylated anaphase promoting complex (APC/C) + 3 Ubiquitin
Takes place in: nucleoplasm
Catalysed by: 26S proteasome, endopeptidase activity
Where:
  26S proteasome = complex of 19S regulatory particle, 20S core particle
  19S regulatory particle = complex of 19S RP base, 19S RP lid
  19S RP base = complex of PSMD1, PSMC4:PSMC5, ADRM1, PSMC3:PSMC6, PSMC2:PSMC1:PSMD2
  PSMC4:PSMC5 = complex of PSMC4, PSMC5
  PSMC3:PSMC6 = complex of PSMC3, PSMC6
  PSMC2:PSMC1:PSMD2 = complex of PSMC2:PSMC1, PSMD2
  PSMC2:PSMC1 = complex of Homologues of PSMC1, PSMC2
  Homologues of PSMC1 = any of PSMC1, A0A8I3P6M7
  19S RP lid = complex of 19S RP lid particle 2, PSMD8
  19S RP lid particle 2 = complex of 19S RP Lid Module 1, 19S RP lid particle 3
  19S RP Lid Module 1 = complex of PSMD11, PSMD7:PSMD12:PSMD13:PSMD14
  PSMD7:PSMD12:PSMD13:PSMD14 = complex of PSMD13, PSMD7, Ghost homologue of PSMD14, PSMD12
  19S RP lid particle 3 = complex of Ghost homologue of SEM1, PSMD6, PSMD3
  20S core particle = complex of 2 20S CP outer ring, 2 20S CP inner ring
  20S CP outer ring = complex of PSMA2, PSMA4, PSMA1, PSMA7, Homologues of PSMA6, PSMA3, PSMA5
  Homologues of PSMA6 = any of PSMA6 (LOC100686569), A0A8I3PJW0
  20S CP inner ring = complex of PSMB3, PSMB5(60-263), PSMB6(35-239), PSMB7(44-277), PSMB1(29-241), PSMB2, Ghost homologue of PSMB4
PMID: 15029244

Genes (53): A0A8I3NUE4, A0A8I3P6M7, A0A8I3PFZ3, A0A8I3PJW0, ADRM1, ANAPC1, ANAPC10, ANAPC11, ANAPC15, ANAPC16, ANAPC4, ANAPC5, ANAPC7, CDC16, CDC26, CDC27, FZR1, GFRA3, LOC100686569, LOC119876769, PSMA1, PSMA2, PSMA3, PSMA4, PSMA5, PSMA7, PSMB1, PSMB2, PSMB3, PSMB5, PSMB6, PSMB7, PSMC1, PSMC2, PSMC3, PSMC4, PSMC5, PSMC6, PSMD1, PSMD11, PSMD12, PSMD13, PSMD2, PSMD3, PSMD6, PSMD7, PSMD8, RPS27A, TMEM210, UBA52, UBE2C, UBE2E1, UBE2S